# Unc79
Organism: Rattus norvegicus (translated from human by orthology)
Identifier: A0A8I5ZNV0

Regulation collected from pathway and interaction resources:
1. Foxp3 regulates transcription of Unc79 [HTRIdb; PMID 20554955]